# Carbohydrate-Binding Module family CBM46

CAZy family.
Activities in Family: Modules of approx. 100 residues, found at the C-terminus of several GH5 cellulases. Cellulose-binding function demonstrated in one case.
Note: Created from Wamalwa BM, Sakka M, Shiundu PM, Ohmiya K, Kimura T, Sakka K (2006) Appl Environ Microbiol 72:6851-6853 (PMID: 16950908)